esterified suberin biosynthesis

Organism: Capsicum annuum
Source: CannuumCyc enzyme list, placed on PMN pathways by enzyme name (computationally predicted pathway/genome database)

Identifier: PWY-7120
Pathway class: Metabolic Clusters; Plant Cell Structures
Linked pathways: 16-hydroxypalmitate -> suberin monomers biosynthesis
Evidence in the reference record: experimental
References: PMID 19759341, 19846769, 17259262

Summary (from the reference record of this pathway):
Suberin is a polymeric plant cell wall constituent mainly found in the epidermal tissues of underground plant parts. Suberin consists of two domains, a polyaromatic and a polyaliphatic domain. The polyaromatics are predominately located within the primary cell wall, and the polyaliphatics are located between the primary cell wall and the plasmalemma. The two domains are supposed to be cross-linked. Esterification of the different aliphatic monomers to the aromatic components and glycerol may be an important means of achieving the cross-linking that is required to form a protective hydrophobic polymeric matrix [PMID 19846769].

Reaction steps:
1. feruloyl-CoA + 16-hydroxypalmitate => coenzyme A + 16-feruloyloxypalmitate (EC 2.3.1.188; RXN-10749)
   enzyme: omega-hydroxypalmitate O-feruloyl transferase, encoded by CA01g28780, CA03g21930

Genes (2): CA01g28780, CA03g21930
